L-threonine biosynthesis in Pseudomonas jilinensis

Class: Amino-acid biosynthesis. Proteins placed by automatic annotation (unreviewed entries).

Sub-pathway: L-threonine from L-aspartate
Step 1 of 5: aspartate kinase (EC 2.7.2.4). Genes: C2846_05720 (A0A396RZA2)
  L-aspartate + ATP = 4-phospho-L-aspartate + ADP [RHEA:23776]
Step 2 of 5: aspartate-semialdehyde dehydrogenase (EC 1.2.1.11). Genes: asd (C2846_10310, A0A396RY05)
  L-aspartate 4-semialdehyde + phosphate + NADP(+) = 4-phospho-L-aspartate + NADPH + H(+) [RHEA:24284]
Step 3 of 5: homoserine dehydrogenase (EC 1.1.1.3). Genes: C2846_16655 (A0A396RTC3)
  L-homoserine + NAD(+) = L-aspartate 4-semialdehyde + NADH + H(+) [RHEA:15757]
Step 4 of 5: homoserine kinase (EC 2.7.1.39). Genes: thrB (C2846_13175, A0A396SAV2)
  L-homoserine + ATP = O-phospho-L-homoserine + ADP + H(+) [RHEA:13985]
Step 5 of 5: threonine synthase (EC 4.2.3.1). Genes: C2846_16650 (A0A396RZF2)
  O-phospho-L-homoserine + H2O = L-threonine + phosphate [RHEA:10840]
